Organism: Allium sativum
Source: MapMan bin assignment (PLAZA 5.0)

Genes assigned to this bin (6):
Asa6G03998 Asa0G05083 Asa7G06267 Asa4G02064 Asa8G01257 Asa0G01595

MapMan bin: Vesicle trafficking > post-Golgi trafficking > vesicle tethering > RAB-GTPase membrane association > RAB-GDI displacement factor (GDF) activities > B-G-class Rab-GDF protein
Identifier: 22.3.4.4.3.2
Parent bin: Vesicle trafficking > post-Golgi trafficking > vesicle tethering > RAB-GTPase membrane association > RAB-GDI displacement factor (GDF) activities
